Organism: Rattus norvegicus

Ligands in cell-cell communication lists:
- Csf2 (Granulocyte-macrophage colony-stimulating factor): listed by ConnectomeDB2025; inferred from the human pair; PMID 10572088, 1702217, 2828352, 8910448, 9211889

Receptor: Csf2ra